One subsystem of EMBL GEMs Steroidobacter denitrificans DSM 18526, a genome-scale metabolic model of Steroidobacter denitrificans DSM 18526: 71 reactions and 32 genes.
The model file names no subsystems; reactions are grouped by the subsystem or pathway that their identifiers have in BiGG, VMH, KEGG or MetaCyc, so a group may be only a fragment of its pathway.

1. 1,2 diacylglycerol transport via flipping (periplasm to cytoplasm, n-C16:1)
   1,2-Diacyl-sn-glycerol (dihexadec-9-enoyl, n-C16:1) [periplasm] → 1,2-Diacyl-sn-glycerol (dihexadec-9-enoyl, n-C16:1) [cytosol]

2. 1,2 diacylglycerol transport via flipping (periplasm to cytoplasm, n-C18:1)
   1,2-Diacyl-sn-glycerol (dioctadec-11-enoyl, n-C18:1) [periplasm] → 1,2-Diacyl-sn-glycerol (dioctadec-11-enoyl, n-C18:1) [cytosol]

3. 2-Acyl-sn-glycero-3-phosphoethanolamine (n-C14:1) transporter via facilitated diffusion (periplasm)
   2-Acyl-sn-glycero-3-phosphoethanolamine (n-C14:1) [periplasm] → 2-Acyl-sn-glycero-3-phosphoethanolamine (n-C14:1) [cytosol]

4. Arsenite transporter via sodium antiport (periplasm)
   Arsenite [cytosol] + Sodium [periplasm] → Sodium [cytosol] + Arsenite [periplasm]
   Genes: WP_024889930.1

5. CO2 transporter via diffusion (periplasm)
   CO2 [periplasm] ⇌ CO2 [cytosol]
   Genes: none (spontaneous)

6. Conyferyl alcohol transport via diffusion   periplasm
   Coniferol [periplasm] ⇌ Coniferol [cytosol]

7. Chromate transport via ABC system (periplasm)
   ATP [cytosol] + H2O [cytosol] + Chromate [periplasm] → ADP [cytosol] + H+ [cytosol] + Phosphate [cytosol] + Chromate [cytosol]
   Genes: WP_066922373.1 and WP_066922375.1 and WP_066922377.1 and WP_083537053.1

8. L-cysteine export via facilitated transport
   L-Cysteine [cytosol] → L-Cysteine [periplasm]
   Genes: WP_066920216.1

9. D-alanine transport in via proton symport (periplasm)
   D-Alanine [periplasm] + H+ [periplasm] → D-Alanine [cytosol] + H+ [cytosol]

10. Ethanol reversible transport via diffusion (periplasm)
   Ethanol [periplasm] ⇌ Ethanol [cytosol]
   Genes: none (spontaneous)

11. Iron (II) transport via ABC system (GTP) (periplasm)
   GTP [cytosol] + H2O [cytosol] + Fe2+ [periplasm] → Fe2+ [cytosol] + GDP [cytosol] + H+ [cytosol] + Phosphate [cytosol]
   Genes: WP_066918438.1

12. Iron (III) transport via ABC system (GTP) (periplasm)
   GTP [cytosol] + H2O [cytosol] + Fe3+ [periplasm] → Fe3+ [cytosol] + GDP [cytosol] + H+ [cytosol] + Phosphate [cytosol]
   Genes: WP_066918438.1

13. Enterochelin transport (secretion)
   Enterochelin [cytosol] + H+ [periplasm] → H+ [cytosol] + Enterochelin [periplasm]

14. Formamide transport
   Formamide [cytosol] ⇌ Formamide [periplasm]

15. D-galacturonate transport via proton symport, reversible (periplasm)
   D-Galacturonate [periplasm] + H+ [periplasm] ⇌ D-Galacturonate [cytosol] + H+ [cytosol]
   Genes: WP_083536415.1

16. D-glucuronate transport via proton symport, reversible (periplasm)
   D-Glucuronate [periplasm] + H+ [periplasm] ⇌ D-Glucuronate [cytosol] + H+ [cytosol]
   Genes: WP_083536415.1

17. Na+/glutamate symport (periplasm)
   L-Glutamate [periplasm] + Sodium [periplasm] → L-Glutamate [cytosol] + Sodium [cytosol]
   Genes: WP_066922781.1

18. Glycerol-3-phosphate : phosphate antiporter (periplasm)
   Phosphate [cytosol] + Glycerol 3-phosphate [periplasm] → Glycerol 3-phosphate [cytosol] + Phosphate [periplasm]

19. Glutathione export via ABC system (cytoplasm to periplasm)
   ATP [cytosol] + Reduced glutathione [cytosol] + H2O [cytosol] → ADP [cytosol] + H+ [cytosol] + Phosphate [cytosol] + Reduced glutathione [periplasm]

20. H2O transport via diffusion (periplasm)
   H2O [periplasm] ⇌ H2O [cytosol]
   Genes: WP_066919796.1 (can also be spontaneous)

21. Hydrogen transport diffusion (periplasm)
   H2 [periplasm] ⇌ H2 [cytosol]
   Genes: none (spontaneous)

22. Hexanoate transport via proton symport, reversible (periplasm)
   H+ [periplasm] + Hexanoate (n-C6:0) [periplasm] ⇌ H+ [cytosol] + Hexanoate (n-C6:0) [cytosol]

23. KDO(2)-lipid IV A transport via ABC system (periplasm)
   ATP [cytosol] + H2O [cytosol] + KDO(2)-lipid IV(A) [cytosol] → ADP [cytosol] + H+ [cytosol] + Phosphate [cytosol] + KDO(2)-lipid IV(A) [periplasm]
   Genes: WP_066918342.1 or WP_066923120.1

24. Methanol reversible transport via diffusion (periplasm)
   Methanol [periplasm] ⇌ Methanol [cytosol]
   Genes: none (spontaneous)

25. Methanesulfonate transport via ABC system (periplasm)
   ATP [cytosol] + H2O [cytosol] + Methanesulfonate [periplasm] → ADP [cytosol] + H+ [cytosol] + Methanesulfonate [cytosol] + Phosphate [cytosol]

26. Oxalate:Formate antiporter (periplasm)
   Formate [cytosol] + Oxalate [periplasm] ⇌ Oxalate [cytosol] + Formate [periplasm]

27. Phosphatidate transport via ABC system (n-C12:0, periplasm)
   ATP [cytosol] + H2O [cytosol] + 1,2-didodecanoyl-sn-glycerol 3-phosphate [cytosol] → ADP [cytosol] + H+ [cytosol] + Phosphate [cytosol] + 1,2-didodecanoyl-sn-glycerol 3-phosphate [periplasm]
   Genes: WP_066918342.1 or WP_066923120.1

28. Phosphatidate transport via ABC system (n-C14:0, periplasm)
   ATP [cytosol] + H2O [cytosol] + 1,2-ditetradecanoyl-sn-glycerol 3-phosphate [cytosol] → ADP [cytosol] + H+ [cytosol] + Phosphate [cytosol] + 1,2-ditetradecanoyl-sn-glycerol 3-phosphate [periplasm]
   Genes: WP_066918342.1 or WP_066923120.1

29. Phosphatidate transport via ABC system (n-C14:1, periplasm)
   ATP [cytosol] + H2O [cytosol] + 1,2-ditetradec-7-enoyl-sn-glycerol 3-phosphate [cytosol] → ADP [cytosol] + H+ [cytosol] + Phosphate [cytosol] + 1,2-ditetradec-7-enoyl-sn-glycerol 3-phosphate [periplasm]
   Genes: WP_066918342.1 or WP_066923120.1

30. Phosphatidate transport via ABC system (n-C16:0, periplasm)
   ATP [cytosol] + H2O [cytosol] + 1,2-dihexadecanoyl-sn-glycerol 3-phosphate [cytosol] → ADP [cytosol] + H+ [cytosol] + Phosphate [cytosol] + 1,2-dihexadecanoyl-sn-glycerol 3-phosphate [periplasm]
   Genes: WP_066918342.1 or WP_066923120.1

31. Phosphatidate transport via ABC system (n-C16:1, periplasm)
   ATP [cytosol] + H2O [cytosol] + 1,2-dihexadec-9-enoyl-sn-glycerol 3-phosphate [cytosol] → ADP [cytosol] + H+ [cytosol] + Phosphate [cytosol] + 1,2-dihexadec-9-enoyl-sn-glycerol 3-phosphate [periplasm]
   Genes: WP_066918342.1 or WP_066923120.1

32. Phosphatidate transport via ABC system (n-C18:0, periplasm)
   ATP [cytosol] + H2O [cytosol] + 1,2-dioctadecanoyl-sn-glycerol 3-phosphate [cytosol] → ADP [cytosol] + H+ [cytosol] + Phosphate [cytosol] + 1,2-dioctadecanoyl-sn-glycerol 3-phosphate [periplasm]
   Genes: WP_066918342.1 or WP_066923120.1

33. Phosphatidate transport via ABC system (n-C18:1, periplasm)
   ATP [cytosol] + H2O [cytosol] + 1,2-dioctadec-11-enoyl-sn-glycerol 3-phosphate [cytosol] → ADP [cytosol] + H+ [cytosol] + Phosphate [cytosol] + 1,2-dioctadec-11-enoyl-sn-glycerol 3-phosphate [periplasm]
   Genes: WP_066918342.1 or WP_066923120.1

34. Phosphatidylethanolamine transport via ABC system (n-C12:0, periplasm)
   ATP [cytosol] + H2O [cytosol] + Phosphatidylethanolamine (didodecanoyl, n-C12:0) [cytosol] → ADP [cytosol] + H+ [cytosol] + Phosphate [cytosol] + Phosphatidylethanolamine (didodecanoyl, n-C12:0) [periplasm]
   Genes: WP_066918342.1 or WP_066923120.1

35. Phosphatidylethanolamine transport via ABC system (n-C14:0, periplasm)
   ATP [cytosol] + H2O [cytosol] + Phosphatidylethanolamine (ditetradecanoyl, n-C14:0) [cytosol] → ADP [cytosol] + H+ [cytosol] + Phosphate [cytosol] + Phosphatidylethanolamine (ditetradecanoyl, n-C14:0) [periplasm]
   Genes: WP_066918342.1 or WP_066923120.1

36. Phosphatidylethanolamine transport via ABC system (n-C14:1, periplasm)
   ATP [cytosol] + H2O [cytosol] + Phosphatidylethanolamine (ditetradec-7-enoyl, n-C14:1) [cytosol] → ADP [cytosol] + H+ [cytosol] + Phosphate [cytosol] + Phosphatidylethanolamine (ditetradec-7-enoyl, n-C14:1) [periplasm]
   Genes: WP_066918342.1 or WP_066923120.1

37. Phosphatidylethanolamine transport via ABC system (n-C16:0, periplasm)
   ATP [cytosol] + H2O [cytosol] + Phosphatidylethanolamine (dihexadecanoyl, n-C16:0) [cytosol] → ADP [cytosol] + H+ [cytosol] + Phosphate [cytosol] + Phosphatidylethanolamine (dihexadecanoyl, n-C16:0) [periplasm]
   Genes: WP_066918342.1 or WP_066923120.1

38. Phosphatidylethanolamine transport via ABC system (n-C16:1, periplasm)
   ATP [cytosol] + H2O [cytosol] + Phosphatidylethanolamine (dihexadec-9enoyl, n-C16:1) [cytosol] → ADP [cytosol] + H+ [cytosol] + Phosphate [cytosol] + Phosphatidylethanolamine (dihexadec-9enoyl, n-C16:1) [periplasm]
   Genes: WP_066918342.1 or WP_066923120.1

39. Phosphatidylethanolamine transport via ABC system (n-C18:0, periplasm)
   ATP [cytosol] + H2O [cytosol] + Phosphatidylethanolamine (dioctadecanoyl, n-C18:0) [cytosol] → ADP [cytosol] + H+ [cytosol] + Phosphate [cytosol] + Phosphatidylethanolamine (dioctadecanoyl, n-C18:0) [periplasm]
   Genes: WP_066918342.1 or WP_066923120.1

40. Phosphatidylethanolamine transport via ABC system (n-C18:1, periplasm)
   ATP [cytosol] + H2O [cytosol] + Phosphatidylethanolamine (dioctadec-11-enoyl, n-C18:1) [cytosol] → ADP [cytosol] + H+ [cytosol] + Phosphate [cytosol] + Phosphatidylethanolamine (dioctadec-11-enoyl, n-C18:1) [periplasm]
   Genes: WP_066918342.1 or WP_066923120.1

41. Phosphatidylglycerol transport via ABC system (n-C12:0, periplasm)
   ATP [cytosol] + H2O [cytosol] + Phosphatidylglycerol (didodecanoyl, n-C12:0) [cytosol] → ADP [cytosol] + H+ [cytosol] + Phosphate [cytosol] + Phosphatidylglycerol (didodecanoyl, n-C12:0) [periplasm]
   Genes: WP_066918342.1 or WP_066923120.1

42. Phosphatidylglycerol transport via ABC system (n-C14:0, periplasm)
   ATP [cytosol] + H2O [cytosol] + Phosphatidylglycerol (ditetradecanoyl, n-C14:0) [cytosol] → ADP [cytosol] + H+ [cytosol] + Phosphate [cytosol] + Phosphatidylglycerol (ditetradecanoyl, n-C14:0) [periplasm]
   Genes: WP_066918342.1 or WP_066923120.1

43. Phosphatidylglycerol transport via ABC system (n-C14:1, periplasm)
   ATP [cytosol] + H2O [cytosol] + Phosphatidylglycerol (ditetradec-7-enoyl, n-C14:1) [cytosol] → ADP [cytosol] + H+ [cytosol] + Phosphate [cytosol] + Phosphatidylglycerol (ditetradec-7-enoyl, n-C14:1) [periplasm]
   Genes: WP_066918342.1 or WP_066923120.1

44. Phosphatidylglycerol transport via ABC system (n-C16:0, periplasm)
   ATP [cytosol] + H2O [cytosol] + Phosphatidylglycerol (dihexadecanoyl, n-C16:0) [cytosol] → ADP [cytosol] + H+ [cytosol] + Phosphate [cytosol] + Phosphatidylglycerol (dihexadecanoyl, n-C16:0) [periplasm]
   Genes: WP_066918342.1 or WP_066923120.1

45. Phosphatidylglycerol transport via ABC system (n-C16:1, periplasm)
   ATP [cytosol] + H2O [cytosol] + Phosphatidylglycerol (dihexadec-9-enoyl, n-C16:1) [cytosol] → ADP [cytosol] + H+ [cytosol] + Phosphate [cytosol] + Phosphatidylglycerol (dihexadec-9-enoyl, n-C16:1) [periplasm]
   Genes: WP_066918342.1 or WP_066923120.1

46. Phosphatidylglycerol transport via ABC system (n-C18:0, periplasm)
   ATP [cytosol] + H2O [cytosol] + Phosphatidylglycerol (dioctadecanoyl, n-C18:0) [cytosol] → ADP [cytosol] + H+ [cytosol] + Phosphate [cytosol] + Phosphatidylglycerol (dioctadecanoyl, n-C18:0) [periplasm]
   Genes: WP_066918342.1 or WP_066923120.1

47. Phosphatidylglycerol transport via ABC system (n-C18:1, periplasm)
   ATP [cytosol] + H2O [cytosol] + Phosphatidylglycerol (dioctadec-11-enoyl, n-C18:1) [cytosol] → ADP [cytosol] + H+ [cytosol] + Phosphate [cytosol] + Phosphatidylglycerol (dioctadec-11-enoyl, n-C18:1) [periplasm]
   Genes: WP_066918342.1 or WP_066923120.1

48. Phosphatidylglycerophosphate transport via ABC system (n-C12:0, periplasm)
   ATP [cytosol] + H2O [cytosol] + Phosphatidylglycerophosphate (didodecanoyl, n-C12:0) [cytosol] → ADP [cytosol] + H+ [cytosol] + Phosphate [cytosol] + Phosphatidylglycerophosphate (didodecanoyl, n-C12:0) [periplasm]
   Genes: WP_066918342.1 or WP_066923120.1

49. Phosphatidylglycerophosphate transport via ABC system (n-C14:0, periplasm)
   ATP [cytosol] + H2O [cytosol] + Phosphatidylglycerophosphate (ditetradecanoyl, n-C14:0) [cytosol] → ADP [cytosol] + H+ [cytosol] + Phosphate [cytosol] + Phosphatidylglycerophosphate (ditetradecanoyl, n-C14:0) [periplasm]
   Genes: WP_066918342.1 or WP_066923120.1

50. Phosphatidylglycerophosphate transport via ABC system (n-C14:1, periplasm)
   ATP [cytosol] + H2O [cytosol] + Phosphatidylglycerophosphate (ditetradec-7-enoyl, n-C14:1) [cytosol] → ADP [cytosol] + H+ [cytosol] + Phosphate [cytosol] + Phosphatidylglycerophosphate (ditetradec-7-enoyl, n-C14:1) [periplasm]
   Genes: WP_066918342.1 or WP_066923120.1

51. Phosphatidylglycerophosphate transport via ABC system (n-C16:0, periplasm)
   ATP [cytosol] + H2O [cytosol] + Phosphatidylglycerophosphate (dihexadecanoyl, n-C16:0) [cytosol] → ADP [cytosol] + H+ [cytosol] + Phosphate [cytosol] + Phosphatidylglycerophosphate (dihexadecanoyl, n-C16:0) [periplasm]
   Genes: WP_066918342.1 or WP_066923120.1

52. Phosphatidylglycerophosphate transport via ABC system (n-C16:1, periplasm)
   ATP [cytosol] + H2O [cytosol] + Phosphatidylglycerophosphate (dihexadec-9-enoyl, n-C16:1) [cytosol] → ADP [cytosol] + H+ [cytosol] + Phosphate [cytosol] + Phosphatidylglycerophosphate (dihexadec-9-enoyl, n-C16:1) [periplasm]
   Genes: WP_066918342.1 or WP_066923120.1

53. Phosphatidylglycerophosphate transport via ABC system (n-C18:0, periplasm)
   ATP [cytosol] + H2O [cytosol] + Phosphatidylglycerophosphate (dioctadecanoyl, n-C18:0) [cytosol] → ADP [cytosol] + H+ [cytosol] + Phosphate [cytosol] + Phosphatidylglycerophosphate (dioctadecanoyl, n-C18:0) [periplasm]
   Genes: WP_066918342.1 or WP_066923120.1

54. Phosphatidylglycerophosphate transport via ABC system (n-C18:1, periplasm)
   ATP [cytosol] + H2O [cytosol] + Phosphatidylglycerophosphate (dioctadec-11-enoyl, n-C18:1) [cytosol] → ADP [cytosol] + H+ [cytosol] + Phosphate [cytosol] + Phosphatidylglycerophosphate (dioctadec-11-enoyl, n-C18:1) [periplasm]
   Genes: WP_066918342.1 or WP_066923120.1

55. Protoheme transport via ABC system (periplasm), EC 3.6.3.41
   ATP [cytosol] + H2O [cytosol] + Protoheme [cytosol] → ADP [cytosol] + H+ [cytosol] + Phosphate [cytosol] + Protoheme [periplasm]
   Genes: (WP_066919722.1 and WP_066919724.1 and WP_066922924.1) or (WP_083536593.1 and WP_083536595.1 and WP_083536596.1)

56. Inorganic diphosphatase (one proton translocation) (periplasm), EC 3.6.1.1
   H2O [cytosol] + Diphosphate [cytosol] → 2 Phosphate [cytosol] + H+ [periplasm]
   Genes: WP_066918586.1

57. Na+/Propionate symporter (periplasm)
   Sodium [periplasm] + Propionate (n-C3:0) [periplasm] → Sodium [cytosol] + Propionate (n-C3:0) [cytosol]

58. Na+/Proline-L symporter (periplasm)
   Sodium [periplasm] + L-Proline [periplasm] → Sodium [cytosol] + L-Proline [cytosol]
   Genes: WP_066918097.1

59. Putrescine transport via ABC system (periplasm), EC 3.6.3.31
   ATP [cytosol] + H2O [cytosol] + Putrescine [periplasm] → ADP [cytosol] + H+ [cytosol] + Phosphate [cytosol] + Putrescine [cytosol]
   Genes: (WP_066918533.1 and WP_066918546.1 and WP_066918548.1 and WP_083536387.1) or (WP_066918546.1 and WP_066918548.1 and WP_083536386.1 and WP_083536387.1)

60. Salmochelin S4 transport via ABC system periplasm
   ATP [cytosol] + H2O [cytosol] + Salmochelin-S4 [cytosol] → ADP [cytosol] + H+ [cytosol] + Phosphate [cytosol] + Salmochelin-S4 [periplasm]

61. Sulfite transport via ABC system (periplasm)
   ATP [cytosol] + H2O [cytosol] + Sulfite [periplasm] → ADP [cytosol] + H+ [cytosol] + Phosphate [cytosol] + Sulfite [cytosol]
   Genes: WP_066922373.1 and WP_066922375.1 and WP_066922377.1 and WP_083537053.1

62. Spermidine transport out via proton antiport (periplasm)
   Spermidine [cytosol] + H+ [periplasm] → H+ [cytosol] + Spermidine [periplasm]
   Genes: WP_066919253.1 and WP_066922851.1

63. D Tartrate facilitated transport periplasm
   D-tartrate [periplasm] ⇌ D-tartrate [cytosol]

64. Taurine transport via ABC system (periplasm), EC 3.6.3.36
   ATP [cytosol] + H2O [cytosol] + Taurine [periplasm] → ADP [cytosol] + H+ [cytosol] + Phosphate [cytosol] + Taurine [cytosol]

65. Vanillinproton symport transport
   H+ [periplasm] + Vanillin [periplasm] ⇌ H+ [cytosol] + Vanillin [cytosol]

66. Arsenate reversible transport via symport (periplasm)
   H+ [periplasm] + Arsenate [periplasm] ⇌ Arsenate [cytosol] + H+ [cytosol]

67. Arsenate transporter via sodium antiport (periplasm)
   Arsenate [cytosol] + Sodium [periplasm] → Sodium [cytosol] + Arsenate [periplasm]
   Genes: WP_024889930.1

68. D-arabinose transport via proton symport (periplasm)
   H+ [periplasm] + D Arabinose [periplasm] → H+ [cytosol] + D Arabinose [cytosol]
   Genes: WP_066918987.1

69. D-arabinose transport via proton antiport (periplasm)
   H+ [periplasm] + D Arabinose [cytosol] → H+ [cytosol] + D Arabinose [periplasm]

70. Indole transport via proton symport, irreversible (periplasm)
   H+ [cytosol] + Indole [cytosol] → H+ [periplasm] + Indole [periplasm]
   Genes: WP_066919042.1 or (WP_066919042.1 and WP_066920783.1) or (WP_066920783.1 and WP_066920785.1) or (WP_066918578.1 and WP_066920783.1 and WP_066920785.1)

71. Indole transport via proton symport, reversible (periplasm)
   H+ [periplasm] + Indole [periplasm] ⇌ H+ [cytosol] + Indole [cytosol]

Genes: WP_024889930.1, WP_066922373.1, WP_066922375.1, WP_066922377.1, WP_083537053.1, WP_066920216.1, WP_066918987.1, WP_066918438.1, WP_083536415.1, WP_066922781.1, WP_066919796.1, WP_066919042.1, WP_066920783.1, WP_066920785.1, WP_066918578.1, WP_066918342.1, WP_066923120.1, WP_066919722.1, WP_066919724.1, WP_066922924.1, WP_083536593.1, WP_083536595.1, WP_083536596.1, WP_066918586.1, WP_066918097.1, WP_066918533.1, WP_066918546.1, WP_066918548.1, WP_083536387.1, WP_083536386.1, WP_066919253.1, WP_066922851.1

Subsystem: Transport, Inner Membrane